# Hepatocellular carcinoma - Mastomys coucha (southern multimammate mouse)
KEGG pathway mcoc05225
Organism: Mastomys coucha (southern multimammate mouse) (Eukaryotes > Animals > Mammals > Rodents)
Projected from a reference pathway through KEGG orthologs, so not all of it need apply to this organism.
Class: Human Diseases > Cancer: specific types

[Interactions and regulation (reference wiring, genes placed by orthology)]
  Tgfa activates Egfr.
  Egfr activates Shc1 group (Shc1, Shc2, Shc3, Shc4) and Pik3cb group (Pik3cb, Pik3ca, Pik3cd, Pik3r2, Pik3r1, Pik3r3).
  Egfr indirectly activates Plcg1/Plcg2.
  Shc1 group activates Grb2.
  Grb2 activates Sos1/Sos2.
  Sos1/Sos2 activates Kras/Nras.
  Kras/Nras activates Araf/Braf/Raf1.
  Araf/Braf/Raf1 activates Map2k1/Map2k2 by phosphorylation.
  Map2k1/Map2k2 activates Mapk6/Mapk1/Mapk3 by phosphorylation.
  Plcg1/Plcg2 activates D-myo-Inositol 1,4,5-trisphosphate and Diacylglycerol.
  Diacylglycerol activates Prkca/Prkcb/Prkcg.
  Prkca/Prkcb/Prkcg activates Elk1.
  Pik3cb group activates Phosphatidylinositol-3,4,5-trisphosphate.
  Phosphatidylinositol-3,4,5-trisphosphate activates Akt1/Akt2/Akt3.
  Akt1/Akt2/Akt3 indirectly activates Mtor.
  Akt1/Akt2/Akt3 inhibits Bad.
  Bad inhibits Bcl2l1.
  Mtor activates Rps6kb1/Rps6kb2.
  Calcium cation activates Prkca/Prkcb/Prkcg.
  Rb1 has lost its interaction with E2f1/E2f2/E2f3.
  Igf2 activates Igf1r.
  Igf1r activates Shc1 group and Pik3cb group.
  Tert activates DNA.
  Pten has lost its interaction with Phosphatidylinositol-3,4,5-trisphosphate.
  Tp53 has lost its interaction with Cdkn1a, Gadd45b/Gadd45g/Gadd45a, Bax, Bak1, Ddb2 and Polk.
  116096224 [CDKN2A] has lost its interaction with the complex of Cdk4/Cdk6 + Ccnd1.
  The complex of Cdk4/Cdk6 + Ccnd1 phosphorylates Rb1.
  Rb1 dissociates from E2f1/E2f2/E2f3.
  Tgfb1/Tgfb2/Tgfb3 activates the complex of Tgfbr1 + Tgfbr2.
  The complex of Tgfbr1 + Tgfbr2 has lost its interaction with Smad2/Smad3.
  Smad2/Smad3 binds Smad4.
  Wnt1 group (Wnt1, Wnt2b, Wnt2, Wnt3, Wnt3a, Wnt4, Wnt5a, Wnt5b, Wnt6, Wnt7b, Wnt7a, Wnt8a, Wnt8b, Wnt9a, Wnt10b, Wnt10a, Wnt11, Wnt16) activates the complex of Lrp6/Lrp5 + Fzd7 group (Fzd7, Fzd1, Fzd2, Fzd3, Fzd4, Fzd8, Fzd5, Fzd6, Fzd10, Fzd9).
  Fzd7 group activates Dvl2/Dvl3/Dvl1.
  Dvl2/Dvl3/Dvl1 binds Frat1/Frat2/116100551 [FRAT1].
  Dvl2/Dvl3/Dvl1 inhibits Gsk3b.
  Superoxide inhibits Keap1.
  Keap1 inhibits Nfe2l2.
  Acrolein inhibits Keap1.
  Hydroperoxyl radical inhibits Keap1.
  4-Hydroxynonenal inhibits Keap1.
  The complex of Axin1/Axin2 + Apc2/Apc + Gsk3b inhibits the complex of Csnk1a1 + Ctnnb1 by phosphorylation.
  Hydrogen peroxide inhibits Keap1.
  Nitric oxide inhibits Keap1.
  Ctnnb1 activates Tcf7 group (Tcf7, Tcf7l1, Tcf7l2, Lef1).
  Tcf7 group induces expression of Myc and Ccnd1.
  Hydroxyl radical inhibits Keap1.
  Nfe2l2 induces expression of Hmox1, Nqo1, Gstm3 group (Gstm3, Mgst2, Mgst1, Mgst3, Gsto1, 116072429 [GST], 116073113 [GST], 116073652 [GST], 116074573 [GST], 116075113 [GST], 116075114 [GST], 116075218 [GST], 116088230 [GST], 116088231 [GST], 116088234 [GST], 116089092 [GST], 116089388 [GST], 116093606 [GST], 116093607 [GST], 116093608 [GST], 116093609 [GST], 116093611 [GST], 116093612 [GST], 116094251 [GST], 116103975 [GST], 116100999 [GSTP], 116101000 [GSTP]) and Txnrd1/Txnrd2/Txnrd3.
  Hgf activates Met.
  Met activates Grb2 and Gab1.
  Gab1 activates Pik3cb group.
  Akt1/Akt2/Akt3 inhibits Bad by phosphorylation.
  The complex of Arid1b/Arid1a + Actb/Actg1/116099290 [ACTB_G1] + Phf10/Dpf3/Dpf1 + Actl6a + Smarcd2/Smarcd1/Smarcd3 + Smarce1 binds the complex of Smarcb1 + Smarcc1/Smarcc2 + Smarca4/Smarca2.
  The complex of Smarcb1 + Smarcc1/Smarcc2 + Smarca4/Smarca2 binds the complex of Arid2 + Pbrm1 + Smarce1 + Brd7 + Actb/Actg1/116099290 [ACTB_G1] + Actl6a + Smarcd2/Smarcd1/Smarcd3 + Phf10/Dpf3/Dpf1.

[Genes]
  Wnt2b (116093560): protein Wnt-2b isoform X1 [K00182]
  Wnt2 (116098605): protein Wnt-2 [K00182]
  Wnt3 (116077475): proto-oncogene Wnt-3 [K00312]
  Wnt3a (116078862): protein Wnt-3a [K00312]
  Nqo1 (116068031): NAD(P)H dehydrogenase [quinone] 1 isoform X1 [K00355; EC 1.6.5.2]
  Wnt4 (116096876): protein Wnt-4 [K00408]
  Wnt5a (116084455): protein Wnt-5a isoform X1 [K00444]
  Wnt5b (116099495): protein Wnt-5b [K00444]
  Wnt6 (116088584): protein Wnt-6 [K00445]
  Hmox1 (116069585): heme oxygenase 1 [K00510; EC 1.14.14.18]
  Wnt7b (116077324): protein Wnt-7b isoform X1 [K00572]
  Wnt7a (116099270): protein Wnt-7a [K00572]
  Wnt8a (116087814): protein Wnt-8a [K00714]
  Wnt8b (116103897): protein Wnt-8b [K00714]
  116072429: glutathione S-transferase alpha-2-like [K00799; EC 2.5.1.18]
  116073113: glutathione S-transferase A4 [K00799; EC 2.5.1.18]
  116073652: glutathione S-transferase A1 [K00799; EC 2.5.1.18]
  116074573: glutathione S-transferase theta-3 [K00799; EC 2.5.1.18]
  116075113: glutathione S-transferase theta-1 isoform X1 [K00799; EC 2.5.1.18]
  116075114: glutathione S-transferase theta-4 [K00799; EC 2.5.1.18]
  116075218: glutathione S-transferase theta-2 [K00799; EC 2.5.1.18]
  116088230: glutathione S-transferase alpha-3-like [K00799; EC 2.5.1.18]
  116088231: glutathione S-transferase alpha-5 [K00799; EC 2.5.1.18]
  116088234: glutathione S-transferase A6 isoform X1 [K00799; EC 2.5.1.18]
  116089092: glutathione S-transferase alpha-5-like [K00799; EC 2.5.1.18]
  116089388: glutathione S-transferase-like [K00799; EC 2.5.1.18]
  Gstm3 (116093604): glutathione S-transferase Mu 3 [K00799; EC 2.5.1.18]
  116093606: glutathione S-transferase Mu 1 isoform X1 [K00799; EC 2.5.1.18]
  116093607: glutathione S-transferase Mu 1 [K00799; EC 2.5.1.18]
  116093608: glutathione S-transferase Mu 7 [K00799; EC 2.5.1.18]
  116093609: glutathione S-transferase Mu 6 [K00799; EC 2.5.1.18]
  116093611: glutathione S-transferase Mu 2 [K00799; EC 2.5.1.18]
  116093612: glutathione S-transferase Mu 3 [K00799; EC 2.5.1.18]
  Mgst2 (116094014): microsomal glutathione S-transferase 2 isoform X1 [K00799; EC 2.5.1.18]
  116094251: LOW QUALITY PROTEIN: glutathione S-transferase Mu 2-like [K00799; EC 2.5.1.18]
  Mgst1 (116099738): microsomal glutathione S-transferase 1 [K00799; EC 2.5.1.18]
  Mgst3 (116103068): microsomal glutathione S-transferase 3 [K00799; EC 2.5.1.18]
  Gsto1 (116103974): glutathione S-transferase omega-1 isoform X1 [K00799; EC 2.5.1.18]
  116103975: glutathione S-transferase omega-2 [K00799; EC 2.5.1.18]
  Pik3cb (116073929): phosphatidylinositol 4,5-bisphosphate 3-kinase catalytic subunit beta isoform isoform X1 [K00922; EC 2.7.1.153]
  Pik3ca (116095058): phosphatidylinositol 4,5-bisphosphate 3-kinase catalytic subunit alpha isoform isoform X1 [K00922; EC 2.7.1.153]
  Pik3cd (116097037): phosphatidylinositol 4,5-bisphosphate 3-kinase catalytic subunit delta isoform isoform X1 [K00922; EC 2.7.1.153]
  Wnt9a (116078860): protein Wnt-9a isoform X1 [K01064]
  Pten (116103746): phosphatidylinositol 3,4,5-trisphosphate 3-phosphatase and dual-specificity protein phosphatase PTEN [K01110; EC 3.1.3.16, 3.1.3.48, 3.1.3.67]
  Plcg1 (116091317): 1-phosphatidylinositol 4,5-bisphosphate phosphodiesterase gamma-1 isoform X1 [K01116; EC 3.1.4.11]
  Wnt10b (116079174): protein Wnt-10b [K01357]
  Wnt10a (116088586): protein Wnt-10a isoform X1 [K01357]
  Wnt11 (116102613): protein Wnt-11 isoform X1 [K01384]
  Wnt16 (116098622): protein Wnt-16 [K01558]
  Apc2 (116075850): adenomatous polyposis coli protein 2 isoform X1 [K02085]
  Apc (116086966): adenomatous polyposis coli protein isoform X1 [K02085]
  Cdk4 (116075684): cyclin-dependent kinase 4 [K02089; EC 2.7.11.22]
  Cdk6 (116097440): cyclin-dependent kinase 6 [K02091; EC 2.7.11.22]
  Ctnnb1 (116073724): catenin beta-1 [K02105]
  Axin1 (116076684): axin-1 isoform X1 [K02157]
  Bad (116103467): bcl2-associated agonist of cell death isoform X1 [K02158]
  Bax (116102201): apoptosis regulator BAX isoform X1 [K02159]
  Fzd2 (116078405): frizzled-2 isoform X1 [K02235]
  Fzd3 (116085420): frizzled-3 isoform X1 [K02329]
  Dvl2 (116079062): segment polarity protein dishevelled homolog DVL-2 isoform X1 [K02353]
  Dvl3 (116085718): segment polarity protein dishevelled homolog DVL-3 isoform X1 [K02353]
  Dvl1 (116097159): segment polarity protein dishevelled homolog DVL-1 isoform X1 [K02353]
  Fzd4 (116102539): frizzled-4 [K02354]
  Fzd8 (116086824): frizzled-8 [K02375]
  Fzd5 (116088518): frizzled-5 [K02375]
  Fzd6 (116081996): frizzled-6 [K02376]
  Fzd7 (116088479): frizzled-7 [K02432]
  Fzd1 (116097454): frizzled-1 [K02432]
  Tcf7 (116077224): transcription factor 7 isoform X1 [K02620]
  Pik3r2 (116069491): phosphatidylinositol 3-kinase regulatory subunit beta [K02649]
  Pik3r1 (116083721): phosphatidylinositol 3-kinase regulatory subunit alpha isoform X1 [K02649]
  Pik3r3 (116096465): phosphatidylinositol 3-kinase regulatory subunit gamma isoform X1 [K02649]
  Prkca (116076783): protein kinase C alpha type isoform X1 [K02677; EC 2.7.11.13]
  Fzd10 (116068468): frizzled-10 [K02842]
  Fzd9 (116070947): frizzled-9 [K02842]
  Lrp6 (116099693): low-density lipoprotein receptor-related protein 6 [K03068]
  Lrp5 (116103296): low-density lipoprotein receptor-related protein 5 [K03068]
  116100551: frequently rearranged in advanced T-cell lymphomas 1 [K03069]
  Frat1 (116103835): proto-oncogene FRAT1 [K03069]
  Gsk3b (116085894): glycogen synthase kinase-3 beta isoform X1 [K03083; EC 2.7.11.26]
  Frat2 (116103836): GSK-3-binding protein FRAT2 [K03096]
  Sos1 (116080813): son of sevenless homolog 1 [K03099]
  Sos2 (116080934): son of sevenless homolog 2 isoform X1 [K03099]
  Wnt1 (116082044): proto-oncogene Wnt-1 [K03209]
  Polk (116083555): DNA polymerase kappa isoform X1 [K03511; EC 2.7.7.7]
  Egfr (116071392): epidermal growth factor receptor [K04361; EC 2.7.10.1]
  Grb2 (116076719): growth factor receptor-bound protein 2 [K04364]
  Braf (116098774): serine/threonine-protein kinase B-raf isoform X1 [K04365; EC 2.7.11.1]
  Raf1 (116099433): RAF proto-oncogene serine/threonine-protein kinase isoform X1 [K04366; EC 2.7.11.1]
  Map2k1 (116073764): dual specificity mitogen-activated protein kinase kinase 1 [K04368; EC 2.7.12.2]
  Map2k2 (116076013): dual specificity mitogen-activated protein kinase kinase 2 isoform X1 [K04369; EC 2.7.12.2]
  Mapk6 (116073648): mitogen-activated protein kinase 6 [K04371; EC 2.7.11.24]
  Mapk1 (116085641): mitogen-activated protein kinase 1 [K04371; EC 2.7.11.24]
  Mapk3 (116102969): mitogen-activated protein kinase 3 [K04371; EC 2.7.11.24]
  Elk1 (116073994): ETS domain-containing protein Elk-1 [K04375]
  Myc (116082253): myc proto-oncogene protein [K04377]
  Axin2 (116076714): axin-2 [K04385]
  Tgfbr2 (116073579): TGF-beta receptor type-2 isoform X1 [K04388; EC 2.7.11.30]
  Gadd45b (116075868): growth arrest and DNA damage-inducible protein GADD45 beta [K04402]
  Gadd45g (116081743): growth arrest and DNA damage-inducible protein GADD45 gamma [K04402]
  Gadd45a (116099018): growth arrest and DNA damage-inducible protein GADD45 alpha [K04402]
  Tp53 (116077116): cellular tumor antigen p53 isoform X1 [K04451]
  Akt1 (116079779): RAC-alpha serine/threonine-protein kinase [K04456; EC 2.7.11.1]
  Akt2 (116101889): RAC-beta serine/threonine-protein kinase [K04456; EC 2.7.11.1]
  Akt3 (116104026): RAC-gamma serine/threonine-protein kinase isoform X1 [K04456; EC 2.7.11.1]
  Tcf7l1 (116099088): transcription factor 7-like 1 isoform X1 [K04490]
  Tcf7l2 (116104020): transcription factor 7-like 2 isoform X1 [K04491]
  Lef1 (116093789): lymphoid enhancer-binding factor 1 isoform X1 [K04492]
  Smad2 (116087365): mothers against decapentaplegic homolog 2 isoform X1 [K04500]
  Smad4 (116087335): mothers against decapentaplegic homolog 4 [K04501]
  Ccnd1 (116103285): G1/S-specific cyclin-D1 isoform X1 [K04503]
  Bcl2l1 (116091179): bcl-2-like protein 1 [K04570]
  Tgfbr1 (116095983): TGF-beta receptor type-1 isoform X1 [K04674; EC 2.7.11.30]
  Rps6kb1 (116079205): ribosomal protein S6 kinase beta-1 isoform X1 [K04688; EC 2.7.11.1]
  Rps6kb2 (116103319): ribosomal protein S6 kinase beta-2 isoform X1 [K04688; EC 2.7.11.1]
  Igf1r (116102373): insulin-like growth factor 1 receptor isoform X1 [K05087; EC 2.7.10.1]
  Met (116098601): hepatocyte growth factor receptor isoform X1 [K05099; EC 2.7.10.1]
  Hgf (116097489): hepatocyte growth factor isoform X1 [K05460]
  Nfe2l2 (116090338): nuclear factor erythroid 2-related factor 2 isoform X1 [K05638]
  Actb (116068700): actin, cytoplasmic 1 [K05692]
  Actg1 (116078777): actin, cytoplasmic 2 [K05692]
  116099290: actin-85C-like [K05692]
  Plcg2 (116070251): 1-phosphatidylinositol 4,5-bisphosphate phosphodiesterase gamma-2 isoform X1 [K05859; EC 3.1.4.11]
  Shc1 (116093178): SHC-transforming protein 1 isoform X1 [K06279]
  Rb1 (116085075): retinoblastoma-associated protein [K06618]
  E2f3 (116081717): transcription factor E2F3 isoform X1 [K06620]
  116096224: cyclin-dependent kinase inhibitor 2A [K06621]
  Cdkn1a (116075178): cyclin-dependent kinase inhibitor 1 [K06625]
  Mtor (116097015): serine/threonine-protein kinase mTOR isoform X1 [K07203; EC 2.7.11.1]
  Kras (116099791): GTPase KRas isoform X1 [K07827]
  Nras (116093530): GTPase NRas [K07828]
  Tgfa (116099176): protransforming growth factor alpha isoform X1 [K08774]
  Araf (116073820): serine/threonine-protein kinase A-Raf [K08845; EC 2.7.11.1]
  Csnk1a1 (116087233): casein kinase I isoform X1 [K08957; EC 2.7.11.1]
  E2f2 (116095785): transcription factor E2F2 [K09389]
  Gab1 (116069645): GRB2-associated-binding protein 1 isoform X1 [K09593]
  Ddb2 (116090466): DNA damage-binding protein 2 isoform X1 [K10140]
  Keap1 (116073905): kelch-like ECH-associated protein 1 [K10456]
  Tert (116083456): telomerase reverse transcriptase [K11126; EC 2.7.7.49]
  Actl6a (116095065): actin-like protein 6A isoform X1 [K11340]
  Smarca4 (116073525): transcription activator BRG1 isoform X1 [K11647; EC 5.6.2.-]
  Smarca2 (116103693): probable global transcription activator SNF2L2 isoform X1 [K11647; EC 5.6.2.-]
  Smarcb1 (116074240): SWI/SNF-related matrix-associated actin-dependent regulator of chromatin subfamily B member 1 isoform X1 [K11648]
  Smarcc1 (116073565): SWI/SNF complex subunit SMARCC1 [K11649]
  Smarcc2 (116076561): SWI/SNF complex subunit SMARCC2 isoform X1 [K11649]
  Smarcd2 (116076746): SWI/SNF-related matrix-associated actin-dependent regulator of chromatin subfamily D member 2 isoform X1 [K11650]
  Smarcd1 (116079712): SWI/SNF-related matrix-associated actin-dependent regulator of chromatin subfamily D member 1 [K11650]
  Smarcd3 (116097560): SWI/SNF-related matrix-associated actin-dependent regulator of chromatin subfamily D member 3 isoform X1 [K11650]
  Smarce1 (116077039): SWI/SNF-related matrix-associated actin-dependent regulator of chromatin subfamily E member 1 isoform X1 [K11651]
  Arid1b (116077590): AT-rich interactive domain-containing protein 1B isoform X1 [K11653]
  Arid1a (116096794): AT-rich interactive domain-containing protein 1A isoform X1 [K11653]
  Brd7 (116069819): bromodomain-containing protein 7 [K11723]
  Pbrm1 (116084690): protein polybromo-1 isoform X1 [K11757]
  Arid2 (116078518): AT-rich interactive domain-containing protein 2 isoform X1 [K11765]
  Tgfb1 (116101857): transforming growth factor beta-1 proprotein [K13375]
  Tgfb2 (116068447): transforming growth factor beta-2 proprotein [K13376]
  Tgfb3 (116080097): transforming growth factor beta-3 proprotein [K13377]
  Igf2 (116103249): insulin-like growth factor II isoform X1 [K13769]
  Bak1 (116075029): bcl-2 homologous antagonist/killer [K14021]
  Shc2 (116076241): SHC-transforming protein 2 isoform X1 [K17447]
  Shc3 (116081462): SHC-transforming protein 3 [K17448]
  Shc4 (116090849): SHC-transforming protein 4 [K17449]
  E2f1 (116091213): transcription factor E2F1 [K17454]
  Prkcb (116102917): protein kinase C beta type isoform X1 [K19662; EC 2.7.11.13]
  Prkcg (116101512): protein kinase C gamma type isoform X1 [K19663; EC 2.7.11.13]
  Txnrd1 (116075695): thioredoxin reductase 1, cytoplasmic isoform X1 [K22182; EC 1.8.1.9]
  Txnrd2 (116085691): thioredoxin reductase 2, mitochondrial isoform X1 [K22182; EC 1.8.1.9]
  Txnrd3 (116099241): thioredoxin reductase 3 isoform X1 [K22182; EC 1.8.1.9]
  Phf10 (116079054): BRG1-associated factor 45A [K22197]
  Dpf3 (116080967): zinc finger protein neuro-d4/cer-d4 [K22198]
  Dpf1 (116101946): zinc finger protein neuro-d4/cer-d4 [K22198]
  Smad3 (116073193): mothers against decapentaplegic homolog 3 [K23605]
  116100999: glutathione S-transferase P 1 [K23790; EC 2.5.1.18]
  116101000: glutathione S-transferase P-like [K23790; EC 2.5.1.18]
